# Protein biosynthesis > ribosome biogenesis > small ribosomal subunit (SSU) > SSU processome > pre-40S ribosomal subunit nuclear assembly > UtpC module > assembly factor (RRP7)

Organism: Eragrostis curvula
Source: MapMan bin assignment (PLAZA 5.0)

Genes assigned to this bin (1):
- EJB05_19846

Identifier: 17.1.3.2.1.4.2
Parent bin: Protein biosynthesis > ribosome biogenesis > small ribosomal subunit (SSU) > SSU processome > pre-40S ribosomal subunit nuclear assembly > UtpC module
